Glycolysis in Edaphosphingomonas haloaromaticamans

Class: Carbohydrate degradation. Proteins placed by automatic annotation (unreviewed entries).

Sub-pathway: D-glyceraldehyde 3-phosphate and glycerone phosphate from D-glucose
Step 2 of 4: glucose-6-phosphate isomerase (EC 5.3.1.9). Genes: pgi (BHE75_02371, A0A1S1HGM1)
  alpha-D-glucose 6-phosphate = beta-D-fructose 6-phosphate [RHEA:11816]

Sub-pathway: D-glyceraldehyde 3-phosphate from glycerone phosphate
Step 1 of 1: triose-phosphate isomerase (EC 5.3.1.1). Genes: tpiA (BHE75_02747, A0A1S1HEV5)
  D-glyceraldehyde 3-phosphate = dihydroxyacetone phosphate [RHEA:18585]

Sub-pathway: pyruvate from D-glyceraldehyde 3-phosphate
Step 2 of 5: phosphoglycerate kinase (EC 2.7.2.3). Genes: pgk (BHE75_01806, A0A1S1HCF7)
  (2R)-3-phosphoglycerate + ATP = (2R)-3-phospho-glyceroyl phosphate + ADP [RHEA:14801]
Step 3 of 5: phosphoglycerate mutase (2,3-diphosphoglycerate-dependent) (EC 5.4.2.11); phosphoglycerate mutase (2,3-diphosphoglycerate-independent) (EC 5.4.2.12). Genes: gpmA_1 (BHE75_00011, A0A1S1H9P4)
  (2R)-2-phosphoglycerate = (2R)-3-phosphoglycerate [RHEA:15901]
Step 4 of 5: phosphopyruvate hydratase (EC 4.2.1.11). Genes: eno (BHE75_00722, A0A1S1HAT1)
  (2R)-2-phosphoglycerate = phosphoenolpyruvate + H2O [RHEA:10164]
Step 5 of 5: pyruvate kinase (EC 2.7.1.40). Genes: ttuE (BHE75_00432, A0A1S1HAG4)
  pyruvate + ATP = phosphoenolpyruvate + ADP + H(+) [RHEA:18157]
